Gluconeogenesis in Nitrobacter hamburgensis X14

Genome GCF_000013885.1 (Alphaproteobacteria); 4 of 6 orthologous groups present.

- PpsA, Phosphoenolpyruvate synthase/pyruvate phosphate dikinase (COG0574; EC 2.7.9.1;EC 2.7.9.2): NHAM_RS17990 (WP_011511876.1, 937 aa)
- PckA, Phosphoenolpyruvate carboxykinase, ATP-dependent (COG1866; EC 4.1.1.49): NHAM_RS02315 (WP_011509039.1, 538 aa)
- Fbp, Fructose-1,6-bisphosphatase (COG0158; EC 3.1.3.11): NHAM_RS19250 (WP_011512111.1, 345 aa), NHAM_RS20760 (WP_011505025.1, 345 aa)
- SuhB, Archaeal fructose-1,6-bisphosphatase (COG0483; EC 3.1.3.11): NHAM_RS05825 (WP_041358814.1, 260 aa), NHAM_RS16310 (WP_011511572.1, 271 aa), NHAM_RS18150 (WP_011511908.1, 263 aa)
Not found in this genome: PckG (COG1274), FbpC (COG3855)
